# Secondary metabolism > betaines > glycinebetaine biosynthesis > betaine-aldehyde dehydrogenase

Organism: Arabidopsis thaliana
Source: MapMan bin assignment (PLAZA 5.0)

Genes assigned to this bin (2):
- ALDH10A8 (aldehyde dehydrogenase 10A8)
- ALDH10A9 (aldehyde dehydrogenase 10A9)

Identifier: 9.3.1.2
Parent bin: Secondary metabolism > betaines > glycinebetaine biosynthesis
